A KEGG organism pathway
Organism: Megalobrama amblycephala (Wuchang bream) (Eukaryotes > Animals > Fishes > Cypriniformes)
Genes are placed on KEGG's reference pathway by orthology. The organism may not use every step.

Genes
* nradd (125243934): tumor necrosis factor receptor superfamily member 16 [K02583]
* ngfrb (125255296): nerve growth factor receptor b isoform X1 [K02583]
* ngfra (125278649): tumor necrosis factor receptor superfamily member 16 isoform X1 [K02583]
* chrna1 (125274376): nicotinic acetylcholine receptor alpha-1 [K04803]
* ncam1b (125248354): neural cell adhesion molecule 1b isoform X1 [K06491]
* ncam1a (125252831): neural cell adhesion molecule 1a isoform X1 [K06491]
* ncam2b (125270176): neural cell adhesion molecule 2 isoform X1 [K06491]
* ncam2a (125272986): neural cell adhesion molecule 2 isoform X1 [K06491]
* nectin4b (125251138): poliovirus receptor-related 4 [K06593]
* nectin4a (125265469): poliovirus receptor-related 4 [K06593]
* npc1 (125250588): Niemann-Pick C1 protein [K12385]

Name of this pathway: Virion - Ebolavirus, Lyssavirus and Morbillivirus - Megalobrama amblycephala (Wuchang bream)
KEGG pathway mamb03265
Class: Genetic Information Processing > Information processing in viruses
